One subsystem of EMBL GEMs Granulicella tundricola MP5ACTX9, a genome-scale metabolic model of Granulicella tundricola MP5ACTX9: 3 reactions and 3 genes.
The model file names no subsystems; reactions are grouped by the subsystem or pathway that their identifiers have in BiGG, VMH, KEGG or MetaCyc, so a group may be only a fragment of its pathway.

1. Pyruvate carboxylase, EC 6.4.1.1
   ATP + Bicarbonate + Pyruvate → ADP + H+ + Oxaloacetate + Phosphate  (cytosol)
   Genes: WP_013582010.1

2. Pyruvate dehydrogenase (dihydrolipoamide dehydrogenase) reversible, EC 1.8.1.4
   Nicotinamide adenine dinucleotide + Dihydrolipoamide → H+ + Nicotinamide adenine dinucleotide - reduced + Lipoamide  (cytosol)
   Genes: WP_013581004.1

3. Oxoglutarate dehydrogenase (lipoamide), EC 1.2.4.2
   2-Oxoglutarate + H+ + Lipoamide ⇌ CO2 + S Succinyldihydrolipoamide  (cytosol)
   Genes: WP_013581123.1

Genes: WP_013581123.1, WP_013582010.1, WP_013581004.1

Subsystem: TCA cycle